Organism: Oropetium thomaeum
Source: MapMan bin assignment (PLAZA 5.0)

Genes assigned to this bin (1):
- Ot_Chr4_g00770

MapMan bin: Protein biosynthesis > translation initiation > mRNA loading > RNA-cap-binding factor (4EHP)
Identifier: 17.4.2.6
Parent bin: Protein biosynthesis > translation initiation > mRNA loading
